Regulon: Traes_5BL_F5D379AFC targets (part 5 of 6)
Species: Triticum aestivum
Database: PlantRegMap

Genes with the motif in their promoter, continued:
Traes_1AL_08C1774C8, Traes_2BS_C31963DF1, Traes_6AS_603AABD47, Traes_2AL_49EBD3D2C, Traes_2BL_A29A926F3, TRAES3BF024100050CFD_g, Traes_6AS_EE73C76541, Traes_1AS_F3F32FF1E, Traes_2AL_1DC03057C, TRAES3BF098300020CFD_g, Traes_4AL_1824336B8, Traes_2DL_828315764, Traes_4AS_42EF96A71, Traes_4AS_776375B2E, TRAES3BF155600010CFD_g, Traes_1BS_46A346E8F, TRAES3BF061700100CFD_g, Traes_1DS_FAAF8AEB31, Traes_3DL_693AFCA26, Traes_2AL_503F55E56, Traes_5DL_25A5AE186, TRAES3BF117700020CFD_g, Traes_2BS_6CC786685, Traes_6DS_9D36E03C61, Traes_4DS_993693839,
Traes_5BL_47880ADDA, Traes_2BL_2A01A5091, Traes_5DL_CD17C5278, Traes_2BS_A4DEFEB38, Traes_2AL_C5E72A7C5, Traes_6AL_DC2A1F000, TRAES3BF075400030CFD_g, Traes_2DS_EFDF20C1F, Traes_4AS_E54C88DDB, Traes_2AL_8A030D048, TRAES3BF052700180CFD_g, Traes_5BL_4456AA899, Traes_5BS_09003FAF3, Traes_7BS_8C9735C60, Traes_2BL_40442CE82, Traes_4AL_6D9194FD5, Traes_5BL_50C8EADEB, Traes_2BL_752DE4924, Traes_5BS_A5CE9C06F, Traes_5DL_DBCE03B4F, EPlTAEG00000006148, Traes_5BL_B26F674CF, Traes_1DL_2997D073B, Traes_5BL_CF40B04B3, Traes_2AS_5EB59FFC0,
Traes_1DS_4CDE6F089, Traes_4DL_0913AEE2D, Traes_5DL_F6CDA1585, Traes_6AS_0732EF72F, Traes_5DS_F8172A424, TRAES3BF045500380CFD_g, Traes_2DL_FB8317C8D, Traes_3AS_042018F90, Traes_2DL_D819861FE, Traes_7DL_222F95DC4, TRAES3BF112700010CFD_g, Traes_3DS_7BE458A8F, Traes_5BL_6149ECB2E, Traes_2BL_C7F69725E, TRAES3BF091100240CFD_g, Traes_1AS_2814AC9A2, Traes_5DL_F6A03D74E, Traes_1DS_0065FFFFF, TRAES3BF128300020CFD_g, Traes_1AL_6F9510553, Traes_5DL_22AD7AFC5, Traes_1DS_F40AC713C, TRAES3BF272500020CFD_g, Traes_6AL_6DB42F289, Traes_2AL_5D3FC9DDB,
TRAES3BF007500050CFD_g, Traes_2AL_ED7BE6E83, TRAES3BF024200060CFD_g, Traes_2AS_8228ECD84, Traes_5DL_C3B688FE2, TRAES3BF176500010CFD_g, EPlTAEG00000000884, TRAES3BF096800090CFD_g, Traes_4DL_32E63D925, Traes_7AL_03858230B, Traes_5DL_6A497D966, Traes_2DL_A8F2F635C, Traes_2DL_9A1C24C0D, Traes_6DL_1571314A3, Traes_5BL_45357E4F7, Traes_2AL_56F4960EB, Traes_2AL_02B6B0245, EPlTAEG00000006368, Traes_5DL_0FE117A1A, Traes_1BS_FE41536F4, Traes_2AL_3138C5183, Traes_1AL_A11AD1B0D, Traes_3DS_375F1B175, Traes_4AS_4681DB61B, Traes_4DS_AF255CEF6,
Traes_2AL_AD2FECFF6, Traes_1DS_554642588, TRAES3BF093900010CFD_g, Traes_4DS_2B6519EC8, Traes_4DS_D764CD992, TRAES3BF058200010CFD_g, Traes_3B_08E317EB5, TRAES3BF048900180CFD_g, TRAES3BF066600010CFD_g, Traes_7AL_AA81EE544, Traes_6AL_54F860B27, Traes_6AL_18DD66CE7, Traes_4BS_FD8CE338C, Traes_2AS_DA35FD5951, Traes_7DL_7475BCD31, Traes_4BS_6DF35BC79, Traes_6BL_5AADEF8D0, Traes_5BL_F43BDBCB9, Traes_1AL_5CBC378D9, Traes_2DL_2EEFA1640, EPlTAEG00000007078, TRAES3BF268900050CFD_g, Traes_6BS_E98E40714, Traes_4BL_0E455CCE8, Traes_1DS_AF64A1E17,
Traes_4AL_0174250EB, Traes_7DL_F44B92045, Traes_1DL_C646B6990, Traes_7AS_229528CC1, Traes_2BS_93D8EDA831, Traes_1AL_3C796C3D3, Traes_3DL_6AB757EDA, Traes_1BL_BA8741A3E, Traes_4AL_862B77F1D, Traes_7DL_6D797FC981, Traes_2DL_1CF6D0B32, Traes_6AS_6589C7385, Traes_2AL_5DE9A014B, Traes_6AL_B5FCB7272, TRAES3BF092000090CFD_g, Traes_6DL_F2299F127, Traes_2BL_E5C661756, Traes_5DL_ECD4B0CE1, Traes_1DL_626FA0846, TRAES3BF064600010CFD_g, Traes_5BL_B013EB81C, Traes_2DS_E6705A7AF, Traes_5DL_16E4E263A, Traes_4BL_5A9E8170F, Traes_2BL_8F0394CFD,
Traes_2AL_2CF8D0BCE, Traes_7BS_09B890DD6, EPlTAEG00000009236, Traes_1BL_FF75C5412, Traes_6AL_31A70E50A, Traes_6AS_476CBF87D, TRAES3BF139100030CFD_g, Traes_4DS_17B1CD15E, Traes_4AS_C09276564, Traes_5BS_C731E0F53, Traes_7DS_9924BBFE2, TRAES3BF265000020CFD_g, Traes_4AS_4910E9FC0, Traes_4DS_24FDEF3F1, Traes_5BL_46BE940B0, Traes_7DL_F8AF46FFE, Traes_3B_F95AFA873, Traes_6AL_17947392A, Traes_3AS_BF0DE4B3D, Traes_4AL_304857244, Traes_6AS_CF374995B, Traes_2BS_8D7FA8BC2, Traes_7AL_FDF10C76E, TRAES3BF172000020CFD_g, Traes_5AL_D45BCF3E2,
Traes_2DL_F4A8BA527, Traes_4DS_D522A4EC1, Traes_2DL_36D91761D, Traes_2DS_82C34F5AF, Traes_1AL_A19964E5C, Traes_2DL_6846DF140, Traes_5BL_B3E9CF9DC, TRAES3BF001900050CFD_g, Traes_1BS_7D76D695B, Traes_3AL_69A338C50, TRAES3BF046400030CFD_g, Traes_1AL_744933633, Traes_5BS_693478364, Traes_4BL_DE3B7E915, Traes_4AL_152F3794F, Traes_1AL_5ABFDA8AC, Traes_3AL_727AC18B0, Traes_2DS_7C682DDE6, Traes_2BS_372400B94, Traes_6DL_C7950F6D1, Traes_5AL_1EDC5886C, Traes_4BL_DC4681BD8, Traes_2BS_31F130A79, TRAES3BF093200010CFD_g, Traes_2AS_46D52F2BB,
Traes_2DL_2C401100E, TRAES3BF040100020CFD_g, Traes_1DS_1BE7230F5, TRAES3BF061500010CFD_g, Traes_1DL_C636C2777, Traes_4DS_D90DFC6A3, Traes_5DL_9E1A2158A, Traes_2AL_7FCA97D1B, Traes_2DS_FEFE7D739, Traes_1DL_612948031, Traes_5DL_DB575B1BC, TRAES3BF078700180CFD_g, Traes_4DL_BCA20D7B4, Traes_4DS_EB3F07DB7, Traes_7DL_2F52DA66F, TRAES3BF049200010CFD_g, Traes_7DS_D70C0349B, TRAES3BF279000260CFD_g, Traes_2AL_993ED6D63, Traes_7BS_15AB52448, Traes_2AL_53638A8D3, Traes_4DL_DBA01668C, Traes_5AS_B34E79E8E, Traes_4AS_45B3A61CD, Traes_2BL_8528DAC4D,
Traes_2AL_66E4C5E54, Traes_7BL_59E4C08CD, Traes_1AL_13E5810F4, TRAES3BF026000020CFD_g, Traes_2BL_0E81732BD, Traes_6BL_7A3CEFB66, Traes_5BL_9EB8DE389, Traes_2BS_BC9A785AC, EPlTAEG00000008255, TRAES3BF116200270CFD_g, Traes_1DS_DACA643E5, Traes_7DS_2B112FA9C, Traes_5BS_AEDEDAF01, Traes_2BL_CE5B350E2, Traes_1AL_0E2F234B3, Traes_7AS_9409C4F35, TRAES3BF145200010CFD_g, Traes_5DL_3DC0ED961, TRAES3BF026500020CFD_g, Traes_7DL_91FF2E2DB, TRAES3BF032700020CFD_g, TRAES3BF091800050CFD_g, Traes_2BL_D21167F08, Traes_5BL_1FA8B5075, Traes_4DL_DFBBE8ADA,
Traes_6DL_D65B5E33F, Traes_2DS_C8CA39D44, Traes_1DS_04B787525, Traes_2AS_D73FDCD95, Traes_2BL_09098E11D, Traes_4DS_ECCE402A8, TRAES3BF059200020CFD_g, TRAES3BF000600040CFD_g, TRAES3BF009800010CFD_g, Traes_2BS_9A7AA30FC, Traes_4AL_A4B73CC6A1, Traes_2AL_C2431A498, Traes_5BL_0FD7BC6D5, Traes_7BL_5D10B4FE9, Traes_6AL_9540BE70A, Traes_4DL_3D4AC7C8F, Traes_1BS_9A34BCF53, Traes_6DS_8FC45CE34, Traes_1BL_4DAEB4A34, Traes_1DL_098AD2441, Traes_4DL_7C90A8325, Traes_2DS_E8B3ED40A1, TRAES3BF272900010CFD_g, Traes_5BL_426C96BAF, Traes_5BS_A651F57B9,
Traes_5DL_3FFB49F69, Traes_2BL_414099283, Traes_2BS_9C5982D89, EPlTAEG00000007658, Traes_7AS_8EFEFAD53, TRAES3BF054900050CFD_g, Traes_2BL_C88DA4122, Traes_2AS_7FA697DCF, Traes_5AS_CA2D7A024, Traes_1DS_FAE249779, Traes_7DL_6861424D7, Traes_2DL_F27ED2B87, TRAES3BF035200200CFD_g, TRAES3BF072400300CFD_g, TRAES3BF018900060CFD_g, Traes_2BL_D52AD25E5, Traes_1DS_3FBF46F31, Traes_7DS_77A9E76D1, Traes_4BL_D70458F54, Traes_2BL_4351328BC, Traes_7AL_50BCC8BA4, Traes_4AS_86F1F1FDA, Traes_5DL_9FC8D3ECC, TRAES3BF024300050CFD_g, Traes_2DL_10E6885D8,
Traes_1AL_F636EC6F4, Traes_3B_31F27F541, Traes_1BS_15260E22E, Traes_6DL_9E56AAB16, Traes_7BS_0AA920858, Traes_5BL_08630A7C6, Traes_5DL_9FDCF5E9C, Traes_4AL_AD81E7D4B, TRAES3BF059100010CFD_g, TRAES3BF104400130CFD_g, Traes_1AS_396B5BC2F, Traes_2AS_467FD5266, Traes_5DL_D62C30008, TRAES3BF043600130CFD_g, Traes_5BL_56B9E776F, Traes_5DS_8EDE92A3C, Traes_7AS_B0AA62C31, Traes_7DL_E960C9C81, TRAES3BF146700020CFD_g, Traes_5DL_948204A79, Traes_6DL_3BF4523A7, Traes_7DS_3045A7A80, Traes_2AS_3D20692B8, Traes_6AS_C569696AC, Traes_4DL_D0A301C14,
Traes_2AL_606274E98, Traes_5AL_3D5B858C4, Traes_1BS_6B1296240, Traes_7DS_BE9F3B065, Traes_4AL_2F0A772941, Traes_7BS_61D8EEE4A, Traes_1DS_F2A3DA31D, TRAES3BF074900040CFD_g, Traes_1BS_E5708F6AA, Traes_1BL_FCDA1BB2D, Traes_7AS_D6415CA11, TRAES3BF002600120CFD_g, TRAES3BF111700090CFD_g, Traes_1AS_972AA6CB4, Traes_4DL_08F8005AF, Traes_2AL_656A4FB33, TRAES3BF111700100CFD_g, Traes_5DL_034CABEFD, Traes_5DL_3E5DAFBC3, EPlTAEG00000008291, Traes_1BS_A43C87800, TRAES3BF108200030CFD_g, TRAES3BF035200100CFD_g, Traes_5DS_9C1203CB0, EPlTAEG00000003141,
Traes_4DS_7B83954C5, TRAES3BF091600160CFD_g, Traes_1DL_71BB2A0FC, Traes_1DL_59919FBAC, TRAES3BF024200030CFD_g, Traes_4DS_20B446B15, Traes_1BS_CF75D4172, Traes_2AL_0EFC246E71, Traes_2DL_85A6D47E4, Traes_2DL_3B0C839E5, TRAES3BF155500010CFD_g, TRAES3BF276900010CFD_g, Traes_5AS_808FB4C6A, Traes_4DL_945F075C9, Traes_7BL_59C85F64E, Traes_4BL_42305EC28, Traes_4BS_48D46342F, Traes_5DS_E926DC301, Traes_4DL_BAE07F1A8, Traes_1AL_101B391E1, Traes_4DL_D2423513A, TRAES3BF089800010CFD_g, Traes_5BL_BF74C88F7, TRAES3BF060400070CFD_g, Traes_3AL_33F4169A7,
Traes_4DL_C790B71C7, Traes_2BS_C0AED9734, Traes_2DL_11F6A8A27, Traes_1BL_72B62E498, Traes_2BL_CE6A07E1D, Traes_5BL_7FB8945A4, Traes_6AL_62A161E0F, TRAES3BF081500070CFD_g, Traes_2AS_8FBE31433, TRAES3BF014100080CFD_g, Traes_1AS_2A1EC8D4A, Traes_2DL_A896F63CE, Traes_3AL_241078CDA, Traes_2BL_2FA9E1893, Traes_7DS_58D6BAF8B, TRAES3BF067800220CFD_g, TRAES3BF091000040CFD_g, Traes_6AL_80147B357, Traes_2DS_8D548B151, Traes_5DS_2B00024EF, Traes_2BL_C94C7EAAF, Traes_3DS_65BBFA5B9, Traes_4DL_5BF5D3B8F, Traes_2DS_9698ADBC2, TRAES3BF030000020CFD_g,
Traes_2BL_EB2475141, Traes_4BS_8C4CE6CA0, Traes_6AS_5F0F9C287, Traes_6DL_BE568336E, Traes_4AS_8F7EA01381, Traes_7AL_DB8C89873, Traes_4AL_17EE784F9, Traes_2DL_F054FBB1A, TRAES3BF274200010CFD_TG, Traes_1BL_9084A78D6, Traes_4AL_B4D6FEA07, Traes_5BL_B55C18B26, Traes_7BS_E5BB06A40, TRAES3BF168600080CFD_g, Traes_1AL_268552E9D, Traes_1DS_D46002062, Traes_2BS_CE129FE6C, Traes_7BS_143144578, Traes_1AL_EAF0E6031, Traes_6AL_E8F6812B1, Traes_2BS_64BD37C41, Traes_1DL_FB0D5284C, Traes_6AS_F7991A34C, Traes_7DL_CC8F40D83, Traes_2DS_45F92FDF3,
Traes_6DL_3331558BA, TRAES3BF110800010CFD_g, Traes_2BL_DE41B8E14, Traes_4AL_C781BF843, TRAES3BF024600090CFD_g, Traes_1BL_031846484, Traes_6BS_0AB25036B, TRAES3BF065400260CFD_g, Traes_5BL_EC6277E0E, Traes_1AL_E96C73800, Traes_2BS_EDD7B86A3, Traes_5DL_BA6A0FC20, Traes_4AS_CB3F89616, TRAES3BF127900020CFD_g, Traes_5DL_9D4164773, Traes_2DL_3A0D67F79, Traes_5AS_0A11EC185, Traes_6DL_91B628FEA, Traes_2DL_E65978A75, Traes_6DL_9E718A188, Traes_5DS_744DF4EE7, Traes_4BL_2DCE41036, Traes_1DL_CD2AC58C5, Traes_2DS_F0E1E7AC4, Traes_1DL_1847B3E29,
Traes_2DL_8BD9DC3DF, Traes_1DS_A20A4E400, TRAES3BF006600020CFD_g, TRAES3BF094000010CFD_g, Traes_6AL_E54708BB8, Traes_1DL_F0104E45E, Traes_4DS_BA92132AD, Traes_1BL_7C944E5C2, EPlTAEG00000006827, Traes_4AL_C8C085E08, TRAES3BF060500370CFD_g, Traes_1DS_59761BF95, Traes_2BL_16BE5361C, Traes_6DL_6184CB344, TRAES3BF030100130CFD_g, Traes_6AL_721FA45E3, Traes_1AL_9FA78D096, Traes_2AL_D00BA883E, Traes_7AS_CED5D3F7B, Traes_2DL_C71C20781, Traes_5BL_621EC49171, Traes_6BS_1AE1C47BC, Traes_4DS_CA0CC6D34, Traes_2BS_8D4C0F27A, Traes_4AL_F41841521,
Traes_2BL_598D648D8, Traes_5BL_9AAEF9581, Traes_6AL_094ED264A, Traes_7BL_CACA35B4C, Traes_1AL_6EDAE7905, Traes_4AL_FFFE889F0, Traes_1BL_7E4E9C2CB, TRAES3BF010400490CFD_g, TRAES3BF044000120CFD_g, Traes_6DS_0F1335DA2, Traes_6AL_F08685AC5, Traes_4BS_86B854BD3, Traes_7AS_01CE436FF, Traes_5BL_47218A29C, TRAES3BF084900070CFD_g, TRAES3BF066700090CFD_g, TRAES3BF094400110CFD_g, TRAES3BF046300180CFD_g, TRAES3BF073700090CFD_g, Traes_7AS_5D02AD4FE, TRAES3BF104500010CFD_g, Traes_3DL_4D6CFF1AD, Traes_4DL_DD0565453, Traes_2BS_39397CD03, TRAES3BF279600050CFD_g,
Traes_6AL_6E13BE581, Traes_7DL_D87EE523A, Traes_6AS_B0C8CD0E5, TRAES3BF031500010CFD_g, Traes_5BL_FF1CDA020, TRAES3BF058400010CFD_g, TRAES3BF105800070CFD_g, Traes_5BL_39FD9626E, Traes_2BL_3557BA79F, TRAES3BF104900010CFD_g, Traes_1BL_20258AC56, Traes_2AL_CAB4AB25B, Traes_2AL_26065F906, Traes_7BL_D68369B0F, Traes_7BL_B91111BD7, Traes_5AL_EFC792322, TRAES3BF138500010CFD_g, Traes_5BL_50E6D0200, TRAES3BF034600010CFD_g, Traes_2DL_BC0AE4A60, Traes_5AS_249C78274, Traes_5BS_E05E49806, Traes_4BL_7AF4C0292, Traes_6AS_E078DC3251, Traes_1BL_514DCE760,
Traes_2DL_203C5F142, Traes_5BL_E15A61946, Traes_5BL_F2A064B85, TRAES3BF131800010CFD_g, Traes_6DL_3FC2CA591, Traes_6AL_E6FB667C11, EPlTAEG00000004975, Traes_6DL_0BBFD317E, Traes_4BL_C1C42A8B6, Traes_4AL_64F21B195, EPlTAEG00000000267, Traes_4DL_6647E014F, Traes_2BS_456235DA9, TRAES3BF025100020CFD_g, TRAES3BF023400010CFD_g, EPlTAEG00000004462, Traes_4AS_E60095431, TRAES3BF029700050CFD_g, Traes_2DL_BD6982F06, Traes_2BS_F31EF82CE, Traes_6AL_7D4E8D754, Traes_6DL_83AF38CAC, Traes_5BL_11498AB32, Traes_5BL_00AE8C934, TRAES3BF052500060CFD_g,
Traes_4DL_50C0246A4, Traes_3DL_4E97DA160, Traes_6DL_F28CD5554, Traes_2AL_1A343C510, Traes_7AS_012456226, TRAES3BF028200060CFD_g, Traes_6AL_C1381DF3E, Traes_1AL_0E2636C97, Traes_2BS_E9B5C5A8E, Traes_7BL_F76133C09, Traes_2AL_099EF44B3, Traes_6AS_A2EAE01C1, TRAES3BF037800010CFD_g, Traes_1AS_4025A300E, Traes_7DL_6A4E4A8F2, Traes_7DL_371952BE9, Traes_7BL_3F0DD7EC4, Traes_4DL_6B4AABE69, Traes_2AL_0293964FF, Traes_7AL_D0189D4F6, TRAES3BF016200130CFD_g, Traes_6DL_30AD166CD, Traes_2AL_8DDC25C86, Traes_4AL_DDA45F0401, TRAES3BF090200010CFD_g,
Traes_7DL_04EE93B8F, Traes_3AS_EB8331940, Traes_2AS_E714D8C86, Traes_1AL_3B3B8D793, Traes_1BL_DB8D5ECC9, Traes_2AS_0CDF65B63, Traes_3DL_564FE4223, TRAES3BF072400200CFD_g, Traes_1AS_49C129246, TRAES3BF029600010CFD_g, Traes_1BL_3CADBB1AE, Traes_2BS_044119F81, Traes_6DS_2D4C9B4C6, Traes_5DS_057D02574, Traes_5DL_7C48D896E, Traes_2DL_B87FC9E24, Traes_7AL_5262BD5AE, Traes_4DS_FC614A740, Traes_4BL_96686D10D, Traes_1AL_7D2EF644A, Traes_2BL_2768AE3B1, Traes_6AS_8A64E10D0, Traes_4DS_9F0773CB0, Traes_7DL_5758C6DBF, TRAES3BF273100010CFD_g,
Traes_5BL_DFD0C2417, Traes_2BS_E6AA149D1, Traes_4DL_79F023AA6, Traes_2DL_B3F6C6F30, Traes_1DS_A72C83E4B, Traes_4AL_D4BC3C97A, TRAES3BF040500060CFD_g, Traes_5BL_F17060A6D, Traes_2BS_B583651FC, Traes_2BL_465878523, Traes_5BL_D4E7387C9, Traes_5BS_55D8701CA, Traes_4BL_6260FBCD6, Traes_5BL_18A639AE9, Traes_3DL_86B0D75D9, Traes_7DL_A71E2D464, TRAES3BF096800050CFD_g, Traes_4AS_D43EFA6C1, Traes_5BS_6449E6323, TRAES3BF011100100CFD_g, TRAES3BF064500070CFD_g, Traes_1AL_7949994C7, TRAES3BF118300050CFD_g, Traes_1AS_A6E9F910F, Traes_2AL_FEA2EFD73,
TRAES3BF054800030CFD_g, Traes_7AS_BD633B175, Traes_6AL_4A570EE9F1, Traes_2BS_B5DBD3AEA, Traes_7DS_214FB356C, Traes_6AL_A0B16E0991, Traes_4BS_7C5DDB3F8, Traes_7DL_91AD055BC, EPlTAEG00000001492, Traes_2BL_CEDF4CB84, TRAES3BF081300020CFD_g, Traes_4DL_2EC39B4F3, Traes_1AL_4575D8E0B, EPlTAEG00000009293, Traes_4AL_27219622D, Traes_5BL_57114C2FE, Traes_5BL_2E97239EA, TRAES3BF045500350CFD_g, Traes_6AS_8E9D3294E, Traes_1BS_996FEA483, Traes_5BL_CD0C0F738, Traes_6DL_07D006726, Traes_7BL_71FFD7DB2, Traes_4BS_15214E5A9, Traes_6AL_96EEAA1AD,
Traes_7BL_998B76F43, Traes_1AL_9873095B9, Traes_1AL_E47AEEA86, Traes_1AL_B01211A03, Traes_2DS_A8882442F, Traes_2AL_EC9A23F80, Traes_4DL_CECD2DD03, Traes_2AL_586D38EC1, Traes_4DS_4616C686D, Traes_1BL_94DB958A2, Traes_2DS_1A64E2D5F, TRAES3BF272400050CFD_g, Traes_2BL_E582C4080, Traes_5DL_881BC0560, TRAES3BF234900020CFD_g, Traes_1BL_D73DA0D19, Traes_6DL_94DAE0F8E, Traes_7DL_62F01AA40, Traes_5AL_4E0CF9929, Traes_6AL_AD9156F16, TRAES3BF102200050CFD_g, Traes_6AS_A0537B100, Traes_4DL_9C0E4E89C, Traes_2AS_5233F6588, Traes_5BL_51DB820A1,
Traes_4AL_C863DCEDC, Traes_5BL_DC6216475, Traes_5DL_663A3480D, Traes_5DL_3FBCC4C48, TRAES3BF091800080CFD_g, Traes_4DS_692DEBEEA, Traes_3AS_A33AB6D7D, Traes_6AS_B24E1F1F5, Traes_2AS_C169C7717, Traes_4DS_8CDF24CEF, Traes_2BS_273971066, Traes_7DL_9C6AE3E5E, Traes_5BL_AEFD946B2, Traes_4DL_358391ABE, Traes_7DS_C6112C4F5, EPlTAEG00000003517, Traes_2AL_B5CA5098F, Traes_5BL_E60B4121F, Traes_4BL_7514715171, Traes_5BS_E240EA583, Traes_5DS_E0688C1DF, Traes_1BL_AF0E1821A, Traes_4AS_C34BBA0EB, Traes_4DL_E1C031D67, Traes_2DL_AD8A37DFA,
Traes_2DL_2A2F4F62B, Traes_7DS_7254A96B4, Traes_5BL_87E53DDDB, Traes_1AL_F45F9224C, TRAES3BF086600050CFD_g, TRAES3BF058700080CFD_g, Traes_4BS_CBBA8D8D1, Traes_5BL_ECACBE171, Traes_4BS_B1EA37669, EPlTAEG00000007413, TRAES3BF005900010CFD_g, Traes_4DS_A8CFE32D0, TRAES3BF106400020CFD_g, Traes_3DL_F7DDDFC5D, Traes_2BL_22224159C, Traes_5DL_7D9899A98, Traes_7DL_71DA2B98D, Traes_4DL_2F1AFFB8A, Traes_4DL_5DFA8F49C, Traes_5BS_F5CC380DC, Traes_1BL_B312AA1F1, Traes_4DS_D1C345CDE, Traes_3AS_2091C5215, Traes_7AS_0C70395CB, Traes_6AS_6C7C4893E,
Traes_6DL_3B2B24154, Traes_2BL_AC94170AA, Traes_7BS_20CF10DEF, EPlTAEG00000007771, Traes_3B_417C305B3, Traes_5DS_B794DCAD0, TRAES3BF201400040CFD_g, Traes_5BL_80841D5CB, Traes_5BL_8C5552261, Traes_5BL_19D663FA5, Traes_2BL_23A873816, Traes_5BL_2CBFD9D6A, Traes_1AL_9635FFF35, Traes_7AL_6BEC325FA, Traes_2BL_A0BD5C860, Traes_2DS_8000374131, TRAES3BF279600030CFD_g, Traes_4AL_8DE0CBE83, Traes_2DL_5272D16C6, Traes_1AL_7EA7390C0, Traes_4DS_A5E575FE0, Traes_6AS_4916A6AB5, Traes_2DL_10A4DDD75, TRAES3BF003100020CFD_g, Traes_2DL_481253665,
Traes_2BL_8154C9DFE, Traes_2AL_5233F6588, Traes_6AL_0A487FC86, Traes_5DL_24E161E8F, Traes_2BL_052C01E80, TRAES3BF072300220CFD_g, Traes_5DL_30008F21F, Traes_3DS_35123F3BF, Traes_4AL_DD3610FC1, Traes_7AL_8895EDF48, Traes_4AL_53D184BC0, Traes_1AL_904F85D72, Traes_1AS_5DE9A16CD, Traes_4BS_26E36A86A, Traes_2BL_CA9AD042B, Traes_7DS_01A0AF589, TRAES3BF043700100CFD_g, Traes_5DL_A9969D596, TRAES3BF078500210CFD_g, TRAES3BF154000020CFD_g, Traes_4AL_A658D7DC6, Traes_4BL_389DABB9B, Traes_5BL_298D4A0B21, Traes_2AL_7AAD9B6EF, Traes_6AS_CFE0C9A41,
Traes_1BS_31B78BEC3, Traes_5DL_08F2AD003, Traes_2AS_79F3911EB, Traes_5DL_BA9E03030, Traes_4AS_16AEA8461, Traes_1BS_A0B7EE323, TRAES3BF279600020CFD_g, Traes_5BL_793B7D4F2, Traes_6AS_BAB9A28AB, Traes_4BS_C36E0B372, Traes_4BS_B80C7A1FE, Traes_1DS_1425BB5B2, Traes_2BS_9D8F265EC, Traes_5AL_D137BC39D, TRAES3BF056900040CFD_g, TRAES3BF027700070CFD_g, Traes_5BL_8D9889D5B, TRAES3BF006700010CFD_g, Traes_5AL_7A671F8F3, Traes_4BL_973E6500E, Traes_2AS_62FFF598C, Traes_7AS_FA60CBD21, TRAES3BF037500090CFD_g, Traes_4BL_00130EDAA, Traes_1AL_4F69555EE,
Traes_4AS_6E7C4CDB41, Traes_6BL_CE57C013E, TRAES3BF065400170CFD_g, Traes_4BS_D2841A74E, Traes_1BL_2B5FBD5D8, Traes_5DL_41FA2B379, TRAES3BF077100020CFD_g, Traes_2DL_BD9A8D711, Traes_2BL_E57C6876A, Traes_7BL_1140EF871, Traes_2AL_103675181, TRAES3BF026200070CFD_g, Traes_6DL_6455DDBD0, TRAES3BF155100010CFD_g, TRAES3BF062500090CFD_g, Traes_1BL_397FD5269, Traes_5BL_86A6A1185, Traes_5DL_E4CC7D23D, Traes_1BS_C4A4EFA46, Traes_2AL_F091873C0, Traes_2AL_637053DA0, Traes_1BL_9CB60E0FE, Traes_2DL_D8B8BDCDB, TRAES3BF101100100CFD_g, TRAES3BF177500080CFD_g,
Traes_6AS_4976A9260, Traes_2AL_B09BF6D90, Traes_4BS_F574D01D6, Traes_1DS_2536BE700, Traes_5BS_65843C3D8, Traes_4BS_B2497F675, Traes_4AS_8ED92AF77, Traes_6AL_9048CDB12, TRAES3BF168400110CFD_g, Traes_5BL_1E6720B2B, Traes_1BL_6C39CF535, TRAES3BF010400070CFD_g, TRAES3BF086600020CFD_g, Traes_6AL_391580249, Traes_5BS_50254EC7B, Traes_6AL_86A6201E2, TRAES3BF048500010CFD_g, Traes_2BL_295C2E682, Traes_2BL_0F97AA658, Traes_6BL_4A953D287, Traes_5AL_955D2899A, Traes_4AL_BC3EC33D9, Traes_2AS_0F1982A81, Traes_1BS_B67548763, Traes_3AL_AC94E347F,
EPlTAEG00000002826, Traes_5BS_EB8CF1AF21, Traes_6DL_17B0784C6, Traes_5AL_46C35E520, Traes_6BL_CE04734D5, Traes_6DL_BCE522BB4, TRAES3BF029700030CFD_g, Traes_2AL_E9BFA084F, Traes_6DL_CC47E7142, TRAES3BF037500070CFD_g, Traes_2DS_892E16682, TRAES3BF066700040CFD_g, Traes_1AS_7C959A2E7, Traes_2DL_743834C07, Traes_4BS_59F3F68D1, TRAES3BF089600060CFD_g, Traes_4AL_0BD973567, Traes_4BL_65AB61144, Traes_6DL_EEF0D4C9C, Traes_4DL_4695A1C6A, Traes_2AS_E20B03FCA, Traes_4DL_49D7C179B, Traes_1AL_C28C57B76, Traes_7DL_1B3021329, TRAES3BF160900010CFD_g,
Traes_1BS_170500B8B, Traes_2DL_A034431E6, Traes_7BL_A6732AAAA, Traes_2DL_798325B41, Traes_2BS_B5D02612D, Traes_4DS_10FA20473, Traes_2DS_0A6BEF49D, Traes_7DS_674C1055E, Traes_7DS_016F8E2EA, Traes_2DS_BA59D98A9, TRAES3BF080700040CFD_g, TRAES3BF012600040CFD_g, Traes_4DL_F2F9E81E6, Traes_4AS_3A4B10ED4, Traes_1AL_05087C139, EPlTAEG00000006696, Traes_4AS_1D24D36C4, TRAES3BF018400060CFD_g, Traes_7BL_315DF751A, Traes_6AS_06AD3375F, EPlTAEG00000008367, Traes_7AS_64C50CBD5, Traes_2AL_F0C4759EC, TRAES3BF201400020CFD_g, Traes_6DL_19EBEA68F,
Traes_2DL_21323959A, Traes_6AL_B5FCB72721, TRAES3BF058700090CFD_g, EPlTAEG00000007350, Traes_4BS_BD7AF055E, Traes_1BL_DA4EE7BDD, Traes_5DL_85A7A16F4, Traes_1AL_70ED29A7F, Traes_2BL_4288159C3, Traes_2AS_6D2A7B569, Traes_6AL_B2890DCCD, EPlTAEG00000006406, TRAES3BF267200050CFD_g, Traes_5DL_8BCE30A51, TRAES3BF027700140CFD_g, Traes_4BS_EF4F939D1, Traes_2AL_09B4B0602, Traes_5BL_3708D914A, TRAES3BF043700080CFD_g, Traes_1BS_1EFA6F110, Traes_1DS_2A6443F45, TRAES3BF087500020CFD_g, Traes_4BL_C1CC46DE6, Traes_2DS_B0068A919, TRAES3BF084200030CFD_g,
Traes_4AL_00DB56D41, Traes_5DS_2730135CD, Traes_5AS_97D77CE1A, Traes_6AL_BD905EEB5, Traes_7DS_568F4BB84, Traes_4BS_05FDB34F4, Traes_5BL_67DEA9FEF, Traes_4BL_5AC40608D, Traes_2AL_F38C7AD7F, Traes_4BS_7FBA51DE5, TRAES3BF093600090CFD_g, Traes_3DS_C141A0B81, Traes_2AL_4EB7858AB, TRAES3BF029300010CFD_g, Traes_7AL_088A3A35F, Traes_4AL_3339E4870, Traes_7DL_694BF3DCD, Traes_2DL_A8E727D85, TRAES3BF072400050CFD_g, TRAES3BF007400060CFD_g, Traes_7DS_C6A3C10A6, Traes_7AL_ADBB39E9C, Traes_1BL_B4E3F3A72, Traes_2AL_DFE4C65F6, Traes_4BL_320232276,
TRAES3BF001900040CFD_g, TRAES3BF117800060CFD_g, TRAES3BF091700010CFD_g, Traes_2AL_1855F06E3, Traes_4BL_AB994752F, Traes_4AL_0A3118E38, Traes_2BS_A7C44D5DA, Traes_1BL_1FF35D494, Traes_2DL_0C7D603C2, Traes_7DL_36C6B4587, Traes_4DS_E10EC282A, Traes_5BL_47672B78E, Traes_3AS_F0C8D9FAC, Traes_2BS_C6E319077, Traes_6DS_536814F70, Traes_2DS_4A8240E31, Traes_1AL_12C7665B7, Traes_7AL_54790F481, Traes_5DL_ECC866A4B1, Traes_5BL_A9C03A6D1, Traes_2BL_574A68D2E, Traes_4DL_35A849A611, Traes_4DL_E4CF2BFBC, Traes_7BL_D3D359D5B, TRAES3BF091600180CFD_g,
Traes_2AS_F30FF7FA9, Traes_2DL_7A2028755, Traes_1DL_298C555B0, Traes_6DL_C318F67AD, Traes_3DS_5D10EC11F, Traes_4BS_16D02FC1F, Traes_7AS_FBD1B7831, Traes_7BL_C7E63E8A0, Traes_2DS_4C162DAFF, TRAES3BF082800020CFD_g, Traes_6AS_8F6522734, Traes_6AL_92682686B, TRAES3BF085600010CFD_g, Traes_5BS_F3CAAB18F, Traes_4AL_51F69C27C, Traes_2BS_A73D170DA, Traes_4AS_4995E7289, Traes_6BS_59495EEC0, Traes_2DL_08ED30064, TRAES3BF066900030CFD_g, EPlTAEG00000000428, TRAES3BF136600030CFD_g, Traes_6AS_9477059DE, Traes_2DL_A951E213C, TRAES3BF103000020CFD_g,
Traes_2BL_38F4078EC, Traes_6DL_18FD1D21F, Traes_2BS_019FCAD9B1, Traes_4BL_15F760668, Traes_5BL_8054CBDB6, Traes_1BS_D4B1D6A47, Traes_4AL_3C11D1759, Traes_5BS_D585604F3, Traes_5DS_82EE2BEBC, TRAES3BF021600130CFD_g, TRAES3BF111700080CFD_g, TRAES3BF078000110CFD_g, TRAES3BF024900040CFD_g, Traes_2AL_173FE664B, Traes_4AL_3092D9C2A, TRAES3BF026700020CFD_g, Traes_5BL_56FA033D5, Traes_4AL_605FDD1F9, Traes_6BS_F18477577, Traes_5BL_B69065712, Traes_1AL_3C57468EB, Traes_4BL_9870DCF30, Traes_4AS_77298075B, Traes_7DS_31EE89717, TRAES3BF086900010CFD_g,
TRAES3BF077500010CFD_g, Traes_4AS_677C1A17A, TRAES3BF122000040CFD_g, Traes_2AS_BA96EE8B5, Traes_1BS_C857FB4BD, Traes_1AS_DC6B18EE0, Traes_2BL_ADA6E311B, Traes_5BL_91CFC2096, Traes_7BL_2895AB042, Traes_5DL_3CE28EBD4, TRAES3BF136800030CFD_g, Traes_6AS_FA7234B20, Traes_7DL_E587F7ACE, Traes_7DS_F4FF63D16, Traes_1AL_9D0A4EF5F, TRAES3BF116800050CFD_g, Traes_7BL_07D74FD2A, Traes_7DL_2499C3977, Traes_7DS_51EB1BAFF, Traes_2DS_8DCB85D1D1, Traes_2DL_039832D76, Traes_6AL_E35C8085A, TRAES3BF039500160CFD_g, Traes_1BL_241A3B9EF, Traes_5BS_57BE3DA66,
TRAES3BF002200030CFD_g, Traes_6AL_2E2598E4F, Traes_4BL_CC848A2F6, Traes_2AS_7A69AF0D3, Traes_6AS_5A2E2A058, Traes_6AS_FE95E87E9, Traes_2BS_7ADFD4E86, Traes_4AL_2A529A1DD, Traes_2AL_408A7C38B, Traes_5DL_E4874FCBE, Traes_5DS_BE6F6434E, Traes_6BL_E905C1C95, TRAES3BF018200050CFD_g, Traes_2AL_66220D19D, Traes_2BL_356EFF2B9, Traes_6DL_8557FAE35, Traes_6DL_31C0EE45D1, Traes_2BL_D4D710281, Traes_5BL_F0528FEF9, TRAES3BF002700030CFD_g, Traes_4DL_0C9B29739, Traes_6AL_C23861D1C, TRAES3BF016700030CFD_g, Traes_4AL_0A0BCA67E, Traes_7DL_1AB6ACE33,
TRAES3BF136200010CFD_g, Traes_2BS_6DEC6A223, Traes_7AS_40217426D, Traes_1BL_9404620B0, Traes_2DL_1B1BE4060, Traes_2BL_8B7902448, Traes_6BL_B852BCA87, Traes_1BS_A170A3F8F, Traes_5BL_2516390D9, Traes_5BL_F171D5279, Traes_3DL_247F72C8D, Traes_1AL_3DD474DFC, Traes_2DL_8AF19EF17, Traes_7DS_2DD0E8C3D1, Traes_6BL_71EDD11A7, Traes_3B_64DB68256, Traes_5BS_EAD37A091, Traes_5DL_03E3F9C28, Traes_1BS_0860CE829, Traes_4AL_9D2A14522, Traes_1BL_9CD853EF1, EPlTAEG00000005900, EPlTAEG00000007578, Traes_3B_846FD1031, Traes_4AS_6B9C879AF,
Traes_5BL_CF868508E, Traes_1AL_F953D22B2, Traes_1AL_A1B30A10E, Traes_1AL_4838D477F, TRAES3BF090100070CFD_g, Traes_2BS_73911552F, Traes_2AS_25C93FD29, Traes_7BS_825B19925, Traes_5BL_466294CDF, Traes_4BS_B9D1E9C99, EPlTAEG00000008162, TRAES3BF039500170CFD_g, TRAES3BF034200050CFD_g, Traes_6DL_11D060B98, Traes_7DS_0C16B253B, TRAES3BF048900020CFD_g, Traes_1BL_D91E75329, Traes_5DL_39AE10F93, Traes_6AL_B93243E26, Traes_2BL_EFCBE44E8, TRAES3BF074200040CFD_g, Traes_2DL_231E42299, TRAES3BF081300010CFD_g, TRAES3BF116200220CFD_g, Traes_2DL_BDA92AA98,
Traes_7DS_8AFA43440, Traes_2DL_802C8F6E2, Traes_5BL_E5B8896FE, Traes_2AL_E1CE84FD9, Traes_2AS_2ADC2212F, Traes_5BL_4B55FFD72, Traes_5AL_6FDB440FB, Traes_7AL_E71884754, Traes_5DL_50CF460AF, Traes_2BL_429364671, TRAES3BF109900090CFD_g, Traes_6BS_107E13F41, Traes_1DS_6E7D7D79A, TRAES3BF115600290CFD_g, Traes_7DS_D5FE1DB12, Traes_7AL_8F5E1B2C0, Traes_7AL_226028C17, TRAES3BF090900040CFD_g, Traes_6AS_991B780D1, Traes_4DS_F5C4EA98C, Traes_4DL_F3058B05B, Traes_2DS_01A6FDB161, Traes_2BL_F44373B20, TRAES3BF016200170CFD_g, TRAES3BF058400030CFD_g,
Traes_6BL_168034B0D, Traes_7AL_610067281, Traes_2BL_80C5AC1E6, Traes_4AL_CDC6E8220, Traes_5BL_0CD2D0CDB, TRAES3BF065400010CFD_g, Traes_5AS_C042582C2, Traes_5BL_839A94309, Traes_5DL_CA4BE5971, Traes_5AL_54F60C317, Traes_7DL_35C4D1A4C, Traes_7DL_99BD3E65A, Traes_4DS_48CA15C9A, Traes_2BL_6E0B90C7E, Traes_2DS_0214C5989, Traes_2BL_749B932B0, Traes_2AS_697562C77, Traes_4AS_AB1EE500C, Traes_6BL_8E9871177, Traes_1BL_07C296E67, Traes_2AS_00B45DE44, Traes_2DL_E9164FBF3, Traes_5DL_DFB3C019B, Traes_6AL_AD42E43FB, Traes_7DS_E98DB84F1
